Organism: Vibrio nereis. Proteins placed by automatic annotation (unreviewed entries).

Member: enoyl-[acyl-carrier-protein] reductase (NADH) (EC 1.3.1.9); trans-2-enoyl-CoA reductase (NAD(+)) (EC 1.3.1.44). Genes: fabV (AKJ17_05690, A0A0M0HR65), fabV (AKJ17_00825, A0A0M0HUR9)
  a 2,3-saturated acyl-[ACP] + NAD(+) = a (2E)-enoyl-[ACP] + NADH + H(+) [RHEA:10240]
  a 2,3-saturated acyl-CoA + NAD(+) = a (2E)-enoyl-CoA + NADH + H(+) [RHEA:18177]
Member: beta-ketoacyl-[acyl-carrier-protein] synthase III (EC 2.3.1.180). Genes: fabH (AKJ17_10470, A0A0M0HNX0), fabH (AKJ17_04810, A0A0M0HRJ1)
  malonyl-[ACP] + acetyl-CoA + H(+) = 3-oxobutanoyl-[ACP] + CO2 + CoA [RHEA:12080]
Member: 3-hydroxyacyl-[acyl-carrier-protein] dehydratase (EC 4.2.1.59); trans-2-decenoyl-[acyl-carrier-protein] isomerase (EC 5.3.3.14). Genes: fabA (AKJ17_08600, A0A0M0HP32)
  a (3R)-hydroxyacyl-[ACP] = a (2E)-enoyl-[ACP] + H2O [RHEA:13097]
  (3R)-hydroxydecanoyl-[ACP] = (2E)-decenoyl-[ACP] + H2O [RHEA:41860]
  (2E)-decenoyl-[ACP] = (3Z)-decenoyl-[ACP] [RHEA:23568]
Member: 3-oxoacyl-[acyl-carrier-protein] reductase (EC 1.1.1.100). Genes: fabG (AKJ17_10460, A0A0M0HP24)
  a (3R)-hydroxyacyl-[ACP] + NADP(+) = a 3-oxoacyl-[ACP] + NADPH + H(+) [RHEA:17397]
Member: beta-ketoacyl-[acyl-carrier-protein] synthase I (EC 2.3.1.41). Genes: AKJ17_07210 (A0A0M0HQF5)
  a fatty acyl-[ACP] + malonyl-[ACP] + H(+) = a 3-oxoacyl-[ACP] + holo-[ACP] + CO2 [RHEA:22836]
  (3Z)-decenoyl-[ACP] + malonyl-[ACP] + H(+) = 3-oxo-(5Z)-dodecenoyl-[ACP] + holo-[ACP] + CO2 [RHEA:54940]
Member: beta-ketoacyl-[acyl-carrier-protein] synthase I (EC 2.3.1.41); beta-ketoacyl-[acyl-carrier-protein] synthase II (EC 2.3.1.179). Genes: AKJ17_10450 (A0A0M0HNZ9)
  a fatty acyl-[ACP] + malonyl-[ACP] + H(+) = a 3-oxoacyl-[ACP] + holo-[ACP] + CO2 [RHEA:22836]
  (9Z)-hexadecenoyl-[ACP] + malonyl-[ACP] + H(+) = 3-oxo-(11Z)-octadecenoyl-[ACP] + holo-[ACP] + CO2 [RHEA:55040]
Other members. Genes: AKJ17_17380 (A0A0M0HIZ6), acpP (AKJ17_10455, A0A0M0HPE9)

Pathway: fatty acid biosynthesis (lipid metabolism) in Vibrio nereis.
